Glycine biosynthesis in Plantimonas leprariae

Class: Amino-acid biosynthesis. Proteins placed by automatic annotation (unreviewed entries).

Sub-pathway: glycine from L-serine
Step 1 of 1: glycine hydroxymethyltransferase (EC 2.1.2.1). Genes: glyA (F6X38_06795, A0A7V7PQQ1)
  (6R)-5,10-methylene-5,6,7,8-tetrahydrofolate + glycine + H2O = (6S)-5,6,7,8-tetrahydrofolate + L-serine [RHEA:15481]
